Glycine, serine and threonine metabolism - Metapseudomonas resinovorans
KEGG pathway pre00260
Organism: Metapseudomonas resinovorans (Prokaryotes > Bacteria > other Gammaproteobacteria > Metapseudomonas)
Genes are placed on KEGG's reference pathway by orthology. The organism may not use every step.
Class: Metabolism > Amino acid metabolism

Serine is derived from 3-phospho-D-glycerate, an intermediate of glycolysis, and glycine is derived from serine. Threonine is an essential amino acid, which animals cannot synthesize. In bacteria and plants, threonine is derived from aspartate.

## Betaine degradation, bacteria, betaine => pyruvate (module M00975, complete in this genome)
Step 1: Betaine => N,N-Dimethylglycine. Betaine + NADH + H+ + Oxygen <=> N,N-Dimethylglycine + NAD+ + Formaldehyde + H2O (R13016, EC 1.14.13.251). Catalysed by glycine betaine monooxygenase A: PCA10_04310; glycine betaine monooxygenase B: PCA10_04320.
Step 2: N,N-Dimethylglycine => Sarcosine. N,N-Dimethylglycine + 2 Oxidized ferredoxin + H2O <=> Sarcosine + Formaldehyde + 2 Reduced ferredoxin + 2 H+ (R13028, EC 1.5.7.3). Catalysed by N,N-dimethylglycine/sarcosine dehydrogenase: dgcA (PCA10_04090); N,N-dimethylglycine/sarcosine dehydrogenase ferredoxin subunit: dgcB (PCA10_04080); N,N-dimethylglycine/sarcosine catabolism electron transfer flavoprotein subunit alpha: PCA10_04070; N,N-dimethylglycine/sarcosine catabolism electron transfer flavoprotein subunit beta: PCA10_04060.
Step 3: Sarcosine => Glycine. Sarcosine + H2O + Oxygen <=> Glycine + Formaldehyde + Hydrogen peroxide (R00610, EC 1.5.3.1). Catalysed by sarcosine oxidase, subunit alpha: soxA (PCA10_04460), soxA (PCA10_14220); sarcosine oxidase, subunit beta: soxB (PCA10_04440), soxB (PCA10_14240); sarcosine oxidase, subunit delta: soxD (PCA10_04450), soxD (PCA10_14230); sarcosine oxidase, subunit gamma: soxG (PCA10_04470), soxG (PCA10_14210). Alternatively: Sarcosine + Tetrahydrofolate + Oxygen <=> Glycine + 5,10-Methylenetetrahydrofolate + Hydrogen peroxide (R12967, EC 1.5.3.24). Catalysed by sarcosine oxidase, subunit alpha: soxA; sarcosine oxidase, subunit beta: soxB; sarcosine oxidase, subunit delta: soxD; sarcosine oxidase, subunit gamma: soxG. Alternatively: Sarcosine + 2 Oxidized ferredoxin + H2O <=> Glycine + Formaldehyde + 2 Reduced ferredoxin + 2 H+ (R13029, EC 1.5.7.3). Catalysed by N,N-dimethylglycine/sarcosine dehydrogenase: dgcA; N,N-dimethylglycine/sarcosine dehydrogenase ferredoxin subunit: dgcB; N,N-dimethylglycine/sarcosine catabolism electron transfer flavoprotein subunit alpha: PCA10_04070; N,N-dimethylglycine/sarcosine catabolism electron transfer flavoprotein subunit beta: PCA10_04060.
Step 4: Glycine <=> L-Serine. 5,10-Methylenetetrahydrofolate + Glycine + H2O <=> Tetrahydrofolate + L-Serine (R00945, EC 2.1.2.1). Catalysed by glycine hydroxymethyltransferase: glyA (PCA10_04430), glyA (PCA10_09050), glyA (PCA10_43460).
Step 5: L-Serine => Pyruvate. L-Serine <=> Pyruvate + Ammonia (R00220, EC 4.3.1.17, 4.3.1.19). Catalysed by L-serine dehydratase: sdaA (PCA10_04030), sdaA (PCA10_31620), sdaA (PCA10_43470); threonine dehydratase: ilvA (PCA10_03270), ilvA (PCA10_24300).

## Threonine biosynthesis, aspartate => homoserine => threonine (module M00018, complete in this genome)
Step 1: L-Aspartate => 4-Phospho-L-aspartate. ATP + L-Aspartate <=> ADP + 4-Phospho-L-aspartate (R00480, EC 2.7.2.4). Catalysed by aspartate kinase: lysC (PCA10_42330).
Step 2: 4-Phospho-L-aspartate => L-Aspartate 4-semialdehyde. L-Aspartate 4-semialdehyde + Orthophosphate + NADP+ <=> 4-Phospho-L-aspartate + NADPH + H+ (R02291, EC 1.2.1.11). Catalysed by aspartate-semialdehyde dehydrogenase: asd (PCA10_20100).
Step 3: L-Aspartate 4-semialdehyde <=> L-Homoserine. L-Homoserine + NAD+ <=> L-Aspartate 4-semialdehyde + NADH + H+ (R01773, EC 1.1.1.3). Catalysed by homoserine dehydrogenase: hom (PCA10_46210). Alternatively: L-Homoserine + NADP+ <=> L-Aspartate 4-semialdehyde + NADPH + H+ (R01775, EC 1.1.1.3). Catalysed by homoserine dehydrogenase: hom.
Step 4: L-Homoserine => O-Phospho-L-homoserine. ATP + L-Homoserine <=> ADP + O-Phospho-L-homoserine (R01771, EC 2.7.1.39). Catalysed by phosphoserine / homoserine phosphotransferase: thrH (PCA10_32870); homoserine kinase type II: thrB (PCA10_00710).
Step 5: O-Phospho-L-homoserine => L-Threonine. O-Phospho-L-homoserine + H2O <=> L-Threonine + Orthophosphate (R01466, EC 4.2.3.1). Catalysed by threonine synthase: thrC (PCA10_46200).

## Serine biosynthesis, glycerate-3P => serine (module M00020, complete in this genome)
Step 1: 3-Phospho-D-glycerate <=> 3-Phosphonooxypyruvate. 3-Phospho-D-glycerate + NAD+ <=> 3-Phosphonooxypyruvate + NADH + H+ (R01513, EC 1.1.1.95). Catalysed by D-3-phosphoglycerate dehydrogenase / 2-oxoglutarate reductase: serA (PCA10_03120).
Step 2: 3-Phosphonooxypyruvate <=> O-Phospho-L-serine. O-Phospho-L-serine + 2-Oxoglutarate <=> 3-Phosphonooxypyruvate + L-Glutamate (R04173, EC 2.6.1.52). Catalysed by phosphoserine aminotransferase: serC (PCA10_39180).
Step 3: O-Phospho-L-serine => L-Serine. O-Phospho-L-serine + H2O <=> L-Serine + Orthophosphate (R00582, EC 3.1.3.3). Catalysed by phosphoserine phosphatase: serB (PCA10_51980); phosphoserine / homoserine phosphotransferase: thrH.

## Betaine biosynthesis, choline => betaine (module M00555, complete in this genome)
Step 1: Choline => Betaine aldehyde. Choline + Acceptor <=> Betaine aldehyde + Reduced acceptor (R01025, EC 1.1.99.1). Catalysed by choline dehydrogenase: betA (PCA10_03930), betA (PCA10_43370).
Step 2: Betaine aldehyde => Betaine. Betaine aldehyde + NAD+ + H2O <=> Betaine + NADH + 2 H+ (R02565, EC 1.2.1.8). Catalysed by betaine-aldehyde dehydrogenase: betB (PCA10_03940), PCA10_08540, PCA10_16950, PCA10_36240. Alternatively: Betaine aldehyde + NADP+ + H2O <=> Betaine + NADPH + 2 H+ (R02566, EC 1.2.1.8). Catalysed by betaine-aldehyde dehydrogenase: betB, PCA10_08540, PCA10_16950, PCA10_36240.

## Glycine cleavage system (module M00621, complete in this genome)
Step 1: Glycine + Lipoylprotein <=> [Protein]-S8-aminomethyldihydrolipoyllysine + CO2 (R03425, EC 1.4.4.2). Catalysed by glycine cleavage system P protein (glycine dehydrogenase): gcvP (PCA10_31610), gcvP (PCA10_43450), gcvP (PCA10_54350).
Step 2: [Protein]-S8-aminomethyldihydrolipoyllysine + Tetrahydrofolate <=> Dihydrolipoylprotein + 5,10-Methylenetetrahydrofolate + Ammonia (R04125, EC 2.1.2.10). Catalysed by glycine cleavage system T protein (aminomethyltransferase): gcvT (PCA10_31630), gcvT (PCA10_43480), gcvT (PCA10_54370).
Step 3: Dihydrolipoylprotein => Lipoylprotein. Dihydrolipoylprotein + NAD+ <=> Lipoylprotein + NADH + H+ (R03815, EC 1.8.1.4). Catalysed by dihydrolipoyl dehydrogenase: lpd (PCA10_21700), lpd (PCA10_24670).
Step 4: From the substrate of step 2: Glycine + Tetrahydrofolate => Ammonia + 5,10-Methylenetetrahydrofolate. Glycine + Tetrahydrofolate + NAD+ <=> 5,10-Methylenetetrahydrofolate + Ammonia + CO2 + NADH + H+ (R01221, EC 1.4.1.27). Catalysed by glycine cleavage system P protein (glycine dehydrogenase): gcvP; dihydrolipoyl dehydrogenase: lpd; glycine cleavage system T protein (aminomethyltransferase): gcvT; glycine cleavage system H protein: gcvH (PCA10_31600), gcvH (PCA10_43440), gcvH (PCA10_54360).

## Cysteine biosynthesis, homocysteine + serine => cysteine (module M00338, complete in this genome)
Step 1: L-Serine + L-Homocysteine => L-Cystathionine. L-Serine + L-Homocysteine <=> L-Cystathionine + H2O (R01290, EC 4.2.1.22). Catalysed by cystathionine beta-synthase: PCA10_03010.
Step 2: L-Cystathionine <=> L-Cysteine. L-Cystathionine + H2O <=> L-Cysteine + Ammonia + 2-Oxobutanoate (R01001, EC 4.4.1.1). Catalysed by cystathionine gamma-lyase: PCA10_03020.

## Further reactions
* L-Aspartate 4-semialdehyde => L-2,4-Diaminobutanoate. L-Glutamate + L-Aspartate 4-semialdehyde <=> 2-Oxoglutarate + L-2,4-Diaminobutanoate (R06977, EC 2.6.1.76). Catalysed by diaminobutyrate-2-oxoglutarate transaminase: pvdH (PCA10_30790).
* L-Threonine <=> Glycine. L-Threonine <=> Glycine + Acetaldehyde (R00751, EC 4.1.2.48). Catalysed by threonine aldolase: ltaE (PCA10_04350), PCA10_42350.
* Aminoacetone => Methylglyoxal. Aminoacetone + H2O + Oxygen <=> Methylglyoxal + Ammonia + Hydrogen peroxide (R02529, EC 1.4.3.4). Catalysed by monoamine oxidase: PCA10_03520, PCA10_53260.
* Creatine => Sarcosine. Creatine + H2O <=> Sarcosine + Urea (R01566, EC 3.5.3.3). Catalysed by creatinase: PCA10_04400.
* Glycine <=> L-Allothreonine. L-Allothreonine <=> Glycine + Acetaldehyde (R06171, EC 4.1.2.48). Catalysed by threonine aldolase: ltaE, PCA10_42350.
* L-Allothreonine => L-2-Amino-3-oxobutanoic acid. L-Allothreonine + NADP+ <=> L-2-Amino-3-oxobutanoic acid + NADPH + H+ (R10851, EC 1.1.1.381). Catalysed by 3-hydroxy acid dehydrogenase / malonic semialdehyde reductase: PCA10_51420.
* L-Threonine => 2-Oxobutanoate. L-Threonine <=> 2-Oxobutanoate + Ammonia (R00996, EC 4.3.1.19). Catalysed by threonine dehydratase: ilvA.
* L-Serine <=> D-Serine (R00589, EC 5.1.1.10). Catalysed by amino-acid racemase: PCA10_52490.
* L-Serine => L-Cysteine. L-Serine + Hydrogen sulfide <=> L-Cysteine + H2O (R00891, EC 4.2.1.22). Catalysed by cystathionine beta-synthase: PCA10_03010.
* L-Serine => Phosphatidylserine. CDP-diacylglycerol + L-Serine <=> CMP + Phosphatidylserine (R01800, EC 2.7.8.8). Catalysed by CDP-diacylglycerol---serine O-phosphatidyltransferase: PCA10_48600.
* L-Serine => L-Tryptophan. L-Serine + Indoleglycerol phosphate <=> L-Tryptophan + D-Glyceraldehyde 3-phosphate + H2O (R02722, EC 4.2.1.20). Catalysed by tryptophan synthase alpha chain: trpA (PCA10_00320); tryptophan synthase beta chain: trpB (PCA10_00330).
* D-Glycerate <=> Hydroxypyruvate. D-Glycerate + NAD+ <=> Hydroxypyruvate + NADH + H+ (R01388, EC 1.1.1.29). Catalysed by glycerate dehydrogenase: hprA (PCA10_47910).
* D-Glycerate => 2-Phospho-D-glycerate. D-Glycerate + ATP <=> 2-Phospho-D-glycerate + ADP (R08572, EC 2.7.1.165). Catalysed by glycerate 2-kinase: PCA10_16020; glycerate 2-kinase: PCA10_19090.
* 2-Phospho-D-glycerate <=> 3-Phospho-D-glycerate (R01518, EC 5.4.2.12). Catalysed by 2,3-bisphosphoglycerate-independent phosphoglycerate mutase: gpmI (PCA10_53480).

## Compounds on the reference map, across all species
CO2; Ammonia; Pyruvate; Glycine; Glyoxylate; L-Aspartate; L-Serine; L-Tryptophan; L-Cysteine; Tetrahydrofolate; 2-Oxobutanoate; Choline; 5,10-Methylenetetrahydrofolate; Hydroxypyruvate; L-Threonine; 3-Phospho-D-glycerate; Sarcosine; D-Glycerate; L-Homoserine; Creatine; 5-Aminolevulinate; L-Aspartate 4-semialdehyde; Methylglyoxal; Betaine aldehyde; Guanidinoacetate; 2-Phospho-D-glycerate; Betaine; D-Serine; 1,3-Diaminopropane; O-Phospho-L-serine; N,N-Dimethylglycine; O-Phospho-L-homoserine; [Protein]-S8-aminomethyldihydrolipoyllysine; Aminoacetone; Lipoylprotein; L-Cystathionine; Phosphatidylserine; Dihydrolipoylprotein; 4-Phospho-L-aspartate; (R)-1-Aminopropan-2-ol; 3-Phosphonooxypyruvate; L-2,4-Diaminobutanoate; L-2-Amino-3-oxobutanoic acid; L-Allothreonine; Ectoine; N(gamma)-Acetyldiaminobutyrate; 5-Hydroxyectoine; N(alpha)-Acetyl-L-2,4-diaminobutyrate

## Modules complete in this genome
* Serine biosynthesis, glycerate-3P => serine (M00020)
* Cysteine biosynthesis, homocysteine + serine => cysteine (M00338)
* Threonine biosynthesis, aspartate => homoserine => threonine (M00018)
* Betaine biosynthesis, choline => betaine (M00555)
* Glycine cleavage system (M00621)
* Betaine degradation, bacteria, betaine => pyruvate (M00975)

## Related pathways
* Glycolysis / Gluconeogenesis; Citrate cycle (TCA cycle); Purine metabolism; Alanine, aspartate and glutamate metabolism; Cysteine and methionine metabolism; Valine, leucine and isoleucine biosynthesis; Lysine biosynthesis; Arginine and proline metabolism; Cyanoamino acid metabolism; D-Amino acid metabolism; Glycerophospholipid metabolism; Pyruvate metabolism; Glyoxylate and dicarboxylate metabolism; Propanoate metabolism; Methane metabolism; Porphyrin metabolism; Sulfur metabolism
